Organism: Micromonas commoda
Source: MapMan bin assignment (PLAZA 5.0)

Genes assigned to this bin (1):
- MCO08G061

MapMan bin: Multi-process regulation > phosphatidylinositol and inositol phosphate system > biosynthesis > phosphatidylinositol kinase activities > phosphatidylinositol 4-kinase activities > phosphatidylinositol 4-kinase (PI4K-beta)
Identifier: 27.5.1.4.2.2
Parent bin: Multi-process regulation > phosphatidylinositol and inositol phosphate system > biosynthesis > phosphatidylinositol kinase activities > phosphatidylinositol 4-kinase activities
